A KEGG organism pathway
Organism: Legionella micdadei (Prokaryotes > Bacteria > other Gammaproteobacteria > Legionella)
Projected from a reference pathway through KEGG orthologs, so not all of it need apply to this organism.

## Reaction sequence 1
1. Acetyl-CoA + Oxaloacetate <=> Citrate. Citrate + CoA <=> Acetyl-CoA + H2O + Oxaloacetate (R00351, EC 2.3.3.1, 2.3.3.5). Catalysed by citrate synthase: gltA (LMI_1813); 2-methylcitrate synthase: prpC (LMI_1511).
2. Citrate <=> cis-Aconitate. Citrate <=> cis-Aconitate + H2O (R01325, EC 4.2.1.3). Catalysed by aconitate hydratase A / 2-methylisocitrate dehydratase: LMI_1562, acn (LMI_1871).
3. cis-Aconitate <=> Isocitrate. Isocitrate <=> cis-Aconitate + H2O (R01900, EC 4.2.1.3). Catalysed by aconitate hydratase A / 2-methylisocitrate dehydratase: LMI_1562, acn.
4. Isocitrate => Glyoxylate. Isocitrate <=> Succinate + Glyoxylate (R00479, EC 4.1.3.1). Catalysed by isocitrate/methylisocitrate lyase: aceA (LMI_1712).
5. Acetyl-CoA + Glyoxylate <=> (S)-Malate. (S)-Malate + CoA <=> Acetyl-CoA + H2O + Glyoxylate (R00472, EC 2.3.3.9). Catalysed by malate synthase: mls (LMI_1713).
6. (S)-Malate <=> Oxaloacetate. (S)-Malate + NAD+ <=> Oxaloacetate + NADH + H+ (R00342, EC 1.1.1.37). Catalysed by malate dehydrogenase: mdh (LMI_0793).

## Further reactions
Acetyl-CoA => Acetoacetyl-CoA. 2 Acetyl-CoA <=> CoA + Acetoacetyl-CoA (R00238, EC 2.3.1.9). Catalysed by acetyl-CoA C-acetyltransferase: thlA (LMI_0966), LMI_1006, LMI_1446, thlA (LMI_1621).
Acetoacetyl-CoA => (R)-3-Hydroxybutanoyl-CoA. (R)-3-Hydroxybutanoyl-CoA + NADP+ <=> Acetoacetyl-CoA + NADPH + H+ (R01977, EC 1.1.1.36). Catalysed by acetoacetyl-CoA reductase: phbB (LMI_0307), phbB (LMI_0308).
D-Ribulose 1,5-bisphosphate => 2-Phosphoglycolate + 3-Phospho-D-glycerate. D-Ribulose 1,5-bisphosphate + Oxygen <=> 3-Phospho-D-glycerate + 2-Phosphoglycolate (R03140, EC 4.1.1.39). Catalysed by ribulose-bisphosphate carboxylase large chain: LMI_0615.
2-Phosphoglycolate => Glycolate. 2-Phosphoglycolate + H2O <=> Glycolate + Orthophosphate (R01334, EC 3.1.3.18). Catalysed by phosphoglycolate phosphatase: LMI_0336, LMI_2604, LMI_2705.
Hydrogen peroxide => Oxygen. 2 Hydrogen peroxide <=> Oxygen + 2 H2O (R00009, EC 1.11.1.6). Catalysed by catalase: katA (LMI_2265).
Glycine => L-Serine. 5,10-Methylenetetrahydrofolate + Glycine + H2O <=> Tetrahydrofolate + L-Serine (R00945, EC 2.1.2.1). Catalysed by glycine hydroxymethyltransferase: glyA (LMI_2440).
Hydroxypyruvate => D-Glycerate. D-Glycerate + NAD+ <=> Hydroxypyruvate + NADH + H+ (R01388, EC 1.1.1.29). Catalysed by glycerate dehydrogenase: LMI_2683.
Glycine => Ammonia. Glycine + Tetrahydrofolate + NAD+ <=> 5,10-Methylenetetrahydrofolate + Ammonia + CO2 + NADH + H+ (R01221, EC 1.4.1.27). Catalysed by glycine cleavage system P protein (glycine dehydrogenase) subunit 1: gcvPA (LMI_2998); glycine cleavage system P protein (glycine dehydrogenase) subunit 2: gcvPB (LMI_3000); dihydrolipoyl dehydrogenase: lpdA (LMI_1824); glycine cleavage system T protein (aminomethyltransferase): gcvT (LMI_2996); glycine cleavage system H protein: gcvH (LMI_2997).
Oxalate => Formate. Oxalate <=> Formate + CO2 (R00522, EC 4.1.1.2). Catalysed by oxalate decarboxylase: LMI_2417.
Formate <=> CO2. Formate + NAD+ <=> H+ + CO2 + NADH (R00519, EC 1.17.1.9). Catalysed by formate dehydrogenase: LMI_0274.
Glycolate <=> Glyoxylate. Glycolate + NAD+ <=> Glyoxylate + NADH + H+ (R00717, EC 1.1.1.29). Catalysed by glycerate dehydrogenase: LMI_2683.
L-Glutamate => L-Glutamine. ATP + L-Glutamate + Ammonia <=> ADP + Orthophosphate + L-Glutamine (R00253, EC 6.3.1.2). Catalysed by glutamine synthetase: glnA (LMI_1767).
Acetate => Acetyl-CoA. ATP + Acetate + CoA <=> AMP + Diphosphate + Acetyl-CoA (R00235, EC 6.2.1.1). Catalysed by acetyl-CoA synthetase: acsA (LMI_0139).
4-Hydroxy-2-oxoglutarate <=> Pyruvate + Glyoxylate (R00470, EC 4.1.3.42). Catalysed by 2-dehydro-3-deoxyphosphogluconate aldolase / (4S)-4-hydroxy-2-oxoglutarate aldolase: LMI_1204.
N-Formylderivatives => Formate. N-Formyl-L-glutamate + H2O <=> Formate + L-Glutamate (R00525, EC 3.5.1.68). Catalysed by N-formylglutamate deformylase: LMI_0466.

The pathway described above: Glyoxylate and dicarboxylate metabolism - Legionella micdadei
KEGG pathway tmc00630
Class: Metabolism > Carbohydrate metabolism

## Modules complete in this genome
Glyoxylate cycle (M00012)
Glycine cleavage system (M00621)
